Isopentenyl diphosphate biosynthesis via DXP pathway in Lactobacillus selangorensis

Class: Isoprenoid biosynthesis. Proteins placed by automatic annotation (unreviewed entries).

Sub-pathway: isopentenyl diphosphate from 1-deoxy-D-xylulose 5-phosphate
Step 3 of 6: 4-(cytidine 5'-diphospho)-2-C-methyl-D-erythritol kinase (EC 2.7.1.148). Genes: ispE (IV40_GL001809, A0A0R2FR97)
  4-CDP-2-C-methyl-D-erythritol + ATP = 4-CDP-2-C-methyl-D-erythritol 2-phosphate + ADP + H(+) [RHEA:18437]
